Organism: Chlamydomonas reinhardtii
Source: MapMan bin assignment (PLAZA 5.0)

Genes assigned to this bin (1):
- CHLRE_14g609202v5 (uncharacterized protein)

MapMan bin: Protein homeostasis > proteolysis > metallopeptidase activities > M10-class metalloprotease (Matrixin)
Identifier: 19.4.5.3
Parent bin: Protein homeostasis > proteolysis > metallopeptidase activities
